Gluconeogenesis in Sulfitobacter noctilucicola

Class: Carbohydrate biosynthesis. Proteins placed by automatic annotation (unreviewed entries).

Member: glucose-6-phosphate isomerase (EC 5.3.1.9). Genes: pgi (GGR93_001537, A0A7W6M7A8)
  alpha-D-glucose 6-phosphate = beta-D-fructose 6-phosphate [RHEA:11816]
Member: triose-phosphate isomerase (EC 5.3.1.1). Genes: tpiA (GGR93_003530, A0A7W6MCI0)
  D-glyceraldehyde 3-phosphate = dihydroxyacetone phosphate [RHEA:18585]
Member: phosphoenolpyruvate carboxykinase (ATP) (EC 4.1.1.49). Genes: pckA (GGR93_000935, A0A7W6M6B3)
  oxaloacetate + ATP = phosphoenolpyruvate + ADP + CO2 [RHEA:18617]
Member: pyruvate carboxylase (EC 6.4.1.1). Genes: GGR93_002052 (A0A7W6Q4K0)
  hydrogencarbonate + pyruvate + ATP = oxaloacetate + ADP + phosphate + H(+) [RHEA:20844]
